# Redox homeostasis > ascorbate-based redox regulation > dehydroascorbate reductase (DHAR)

Organism: Zoysia japonica ssp. nagirizaki
Source: MapMan bin assignment (PLAZA 5.0)

Genes assigned to this bin (1):
- Zjn_sc00209.1.g00120.1.sm.mkhc

Identifier: 10.5.3
Parent bin: Redox homeostasis > ascorbate-based redox regulation
